Sdr39u1
Organism: Rattus norvegicus (translated from human by orthology)
Evidence: text mining, prediction, high-throughput screens or automatic expansion of pathway diagrams; not curated as such by hand
Identifier: A0A8I6AMY4

Text-mined or predicted regulation:
1. Transcription factors without a cited paper, each regulates transcription of Sdr39u1: A0A8I5ZMQ8, Ets1, Foxa1, Foxp1, Hnf4a, Mitf, Tfap2c [PAZAR, DoRothEA confidence D]; Atf3, Nrf1 [ENCODE-proximal]; Zhx2 [ReMap, DoRothEA confidence D]